Abscisic acid homeostasis

Organism: Phyllostachys edulis
Source: Plant Reactome R-PED-9608520; GO: abscisic acid homeostasis (GO:1902265)

Inferred computationally, by protein orthology, from the curated rice pathway; names of forms and residue numbers follow that pathway's proteins.

Part of: Hormone signaling, transport, and metabolism
Child pathways:
- Abscisic acid biosynthesis

Genes (sub-pathways included) (11): PH01000174G1510, PH01000283G0010, PH01000458G0130, PH01000579G0030, PH01000826G0050, PH01001453G0450, PH01001886G0250, PH01003702G0030, PH01004075G0080, PH01005265G0030, PH01183211G0010